Biotin biosynthesis in Roseiconus nitratireducens

Class: Cofactor biosynthesis. Proteins placed by automatic annotation (unreviewed entries).

Sub-pathway: 7,8-diaminononanoate from 8-amino-7-oxononanoate (SAM route)
Step 1 of 1: adenosylmethionine--8-amino-7-oxononanoate transaminase (EC 2.6.1.62). Genes: bioA (FYK55_22390, A0A5M6CYC2)
  (8S)-8-amino-7-oxononanoate + S-adenosyl-L-methionine = S-adenosyl-4-methylsulfanyl-2-oxobutanoate + (7R,8S)-7,8-diammoniononanoate [RHEA:16861]

Sub-pathway: biotin from 7,8-diaminononanoate
Step 1 of 2: dethiobiotin synthase (EC 6.3.3.3). Genes: bioD (FYK55_03840, A0A5M6DL23)
  (7R,8S)-7,8-diammoniononanoate + CO2 + ATP = (4R,5S)-dethiobiotin + ADP + phosphate + 3 H(+) [RHEA:15805]
  (7R,8S)-8-amino-7-(carboxyamino)nonanoate + ATP = (4R,5S)-dethiobiotin + ADP + phosphate + H(+) [RHEA:63684]
Step 2 of 2: biotin synthase (EC 2.8.1.6). Genes: bioB (FYK55_13445, A0A5M6D5B9)
  (4R,5S)-dethiobiotin + (sulfur carrier)-SH + 2 reduced [2Fe-2S]-[ferredoxin] + 2 S-adenosyl-L-methionine = (sulfur carrier)-H + biotin + 2 5'-deoxyadenosine + 2 L-methionine + 2 oxidized [2Fe-2S]-[ferredoxin] [RHEA:22060]
